Organism: Desulfatibacillum aliphaticivorans AK-1, genome GCF_000021905.1 (Thermodesulfobacteriota); 18 of 23 orthologous groups of one pathway present.

- AroGA, 3-deoxy-D-arabino-heptulosonate 7-phosphate (DAHP) synthase (COG2876; EC 2.5.1.54): DALK_RS07425 (WP_012610575.1, 339 aa), DALK_RS08645 (WP_012610804.1, 306 aa)
  D-erythrose 4-phosphate + phosphoenolpyruvate + H2O = 7-phospho-2-dehydro-3-deoxy-D-arabino-heptonate + phosphate
- AroB, 3-dehydroquinate synthetase (COG0337; EC 4.2.3.4): DALK_RS07385 (WP_226992339.1, 345 aa)
  7-phospho-2-dehydro-3-deoxy-D-arabino-heptonate = 3-dehydroquinate + phosphate
- AroQ, 3-dehydroquinate dehydratase (COG0757; EC 4.2.1.10): DALK_RS02925 (WP_012609703.1, 151 aa)
  3-dehydroquinate = 3-dehydroshikimate + H2O
- AroE, Shikimate 5-dehydrogenase (COG0169; EC 1.1.1.25): DALK_RS08650 (WP_012610805.1, 345 aa), DALK_RS09095 (WP_012610892.1, 274 aa)
  shikimate + NADP(+) = 3-dehydroshikimate + NADPH + H(+)
- AroK, Shikimate kinase (COG0703; EC 2.7.1.71): DALK_RS09105 (WP_012610894.1, 176 aa), DALK_RS20315 (WP_015948673.1, 179 aa)
  shikimate + ATP = 3-phosphoshikimate + ADP + H(+)
- AroA, 5-enolpyruvylshikimate-3-phosphate synthase (COG0128; EC 2.5.1.19): DALK_RS09100 (WP_012610893.1, 419 aa)
  3-phosphoshikimate + phosphoenolpyruvate = 5-O-(1-carboxyvinyl)-3-phosphoshikimate + phosphate
- AroC, Chorismate synthase (COG0082; EC 4.2.3.5): DALK_RS09110 (WP_012610895.1, 358 aa)
  5-O-(1-carboxyvinyl)-3-phosphoshikimate = chorismate + phosphate
- PheA, Chorismate mutase (COG1605; EC 5.4.99.5): DALK_RS09090 (WP_012610891.1, 365 aa)
  chorismate = prephenate
- PheA2, Prephenate dehydratase (COG0077; EC 4.2.1.51): DALK_RS09090 (WP_012610891.1, 365 aa)
  prephenate + H(+) = 3-phenylpyruvate + CO2 + H2O
- TyrA, Prephenate dehydrogenase (COG0287; EC 1.3.1.12): DALK_RS09115 (WP_136360594.1, 291 aa)
  prephenate + NAD(+) = 3-(4-hydroxyphenyl)pyruvate + CO2 + NADH
- TrpE, Anthranilate/para-aminobenzoate synthases component I (COG0147): DALK_RS06350 (WP_012610368.1, 459 aa), DALK_RS07420 (WP_012610574.1, 495 aa)
- PabA, Anthranilate/para-aminobenzoate synthase component II (glutamine amidotransferase) (COG0512): DALK_RS06345 (WP_012610367.1, 212 aa), DALK_RS07415 (WP_012610573.1, 193 aa)
- TrpD, Anthranilate phosphoribosyltransferase glycosyltransferase domain (COG0547; EC 2.4.2.18): DALK_RS07410 (WP_012610572.1, 338 aa)
  N-(5-phospho-beta-D-ribosyl)anthranilate + diphosphate = 5-phospho-alpha-D-ribose 1-diphosphate + anthranilate
- TrpF, Phosphoribosylanthranilate isomerase (COG0135; EC 5.3.1.24): DALK_RS00620 (WP_012609268.1, 254 aa), DALK_RS07400 (WP_012610570.1, 218 aa)
  N-(5-phospho-beta-D-ribosyl)anthranilate = 1-(2-carboxyphenylamino)-1-deoxy-D-ribulose 5-phosphate
- TrpC, Indole-3-glycerol phosphate synthase (COG0134; EC 4.1.1.48): DALK_RS07405 (WP_012610571.1, 266 aa)
  1-(2-carboxyphenylamino)-1-deoxy-D-ribulose 5-phosphate + H(+) = (1S,2R)-1-C-(indol-3-yl)glycerol 3-phosphate + CO2 + H2O
- TrpA, Tryptophan synthase alpha chain (COG0159; EC 4.2.1.20): DALK_RS07390 (WP_012610568.1, 265 aa)
  (1S,2R)-1-C-(indol-3-yl)glycerol 3-phosphate + L-serine = D-glyceraldehyde 3-phosphate + L-tryptophan + H2O
- TrpB, Tryptophan synthase beta chain (COG0133; EC 4.2.1.20): DALK_RS07395 (WP_012610569.1, 400 aa)
  (1S,2R)-1-C-(indol-3-yl)glycerol 3-phosphate + L-serine = D-glyceraldehyde 3-phosphate + L-tryptophan + H2O
- TrpB2, Predicted alternative tryptophan synthase beta-subunit (paralog of TrpB) (COG1350; EC 4.2.1.20): DALK_RS20435 (WP_015948697.1, 458 aa)
  (1S,2R)-1-C-(indol-3-yl)glycerol 3-phosphate + L-serine = D-glyceraldehyde 3-phosphate + L-tryptophan + H2O
Not found in this genome: AroG1 (COG0722), AroG2 (COG3200), AroD (COG0710), AroK2 (COG1685), AroH (COG4401)

Pathway or system: Aromatic amino acid biosynthesis.
